MapMan bin: Lipid metabolism > glycerolipid biosynthesis > cardiolipin
Species: Chlamydomonas reinhardtii
Database: MapMan bin assignment (PLAZA 5.0)
Identifier: 5.2.8
Parent bin: Lipid metabolism > glycerolipid biosynthesis
Child terms with annotated genes: Lipid metabolism > glycerolipid biosynthesis > cardiolipin > cardiolipin synthase (1); Lipid metabolism > glycerolipid biosynthesis > cardiolipin > cardiolipin deacylase (1)

Lipid metabolism > glycerolipid biosynthesis > cardiolipin > cardiolipin synthase (1):
CHLRE_13g604700v5

Lipid metabolism > glycerolipid biosynthesis > cardiolipin > cardiolipin deacylase (1):
CHLRE_01g000300v5
